Ligand: tgm2b
Organism: Danio rerio

Receptors in cell-cell communication lists:
- adgrg1 (Adhesion G protein-coupled receptor G1): listed by ConnectomeDB2025; inferred from the human pair; PMID 16757564
- itga4: listed by ConnectomeDB2025; inferred from the human pair; PMID 10816592
- itga5: listed by ConnectomeDB2025; inferred from the human pair; PMID 10816592
- itga9: listed by ConnectomeDB2025; inferred from the human pair; PMID 10816592
- itgb1a: listed by ConnectomeDB2025; inferred from the human pair; PMID 10684262
- itgb3b: listed by ConnectomeDB2025; inferred from the human pair; PMID 10684262
- lrp5: listed by ConnectomeDB2025; inferred from the human pair; PMID 18405667
- lrp6: listed by ConnectomeDB2025; inferred from the human pair; PMID 18405667
- sdc4: listed by ConnectomeDB2025; inferred from the human pair; PMID 19398782